Organism: Halalkalibacter krulwichiae AM31D, genome GCF_002109385.1 (Bacilli); 6 of 9 orthologous groups of one pathway present.

- NadB, Aspartate oxidase (COG0029; EC 1.4.3.16): BkAM31D_RS04260 (WP_066155808.1, 524 aa)
  L-aspartate + O2 = iminosuccinate + H2O2
- NadA, Quinolinate synthase (COG0379; EC 2.5.1.72): BkAM31D_RS04270 (WP_066155802.1, 367 aa)
  iminosuccinate + dihydroxyacetone phosphate = quinolinate + phosphate + 2 H2O + H(+)
- PncB, Nicotinate phosphoribosyltransferase (COG1488; EC 6.3.4.21): BkAM31D_RS06470 (WP_066154395.1, 490 aa), BkAM31D_RS17415 (WP_066153591.1, 365 aa)
  5-phospho-alpha-D-ribose 1-diphosphate + nicotinate + ATP + H2O = nicotinate beta-D-ribonucleotide + ADP + phosphate + diphosphate
- NadD, Nicotinate mononucleotide adenylyltransferase (COG1057; EC 2.7.7.18): BkAM31D_RS04735 (WP_066155544.1, 204 aa)
  nicotinate beta-D-ribonucleotide + ATP + H(+) = deamido-NAD(+) + diphosphate
- NadE, NAD+ synthase (COG0171; EC 6.3.1.5): BkAM31D_RS12615 (WP_066149749.1, 277 aa)
  deamido-NAD(+) + NH4(+) + ATP = AMP + diphosphate + NAD(+) + H(+)
- PncC, Nicotinamide mononucleotide deamidase (COG1546; EC 3.5.1.42): BkAM31D_RS13175 (WP_066150052.1, 417 aa)
  beta-nicotinamide D-ribonucleotide + H2O = nicotinate beta-D-ribonucleotide + NH4(+)
Not found in this genome: NadC (COG0157), NadR (COG1056), NadR3 (COG3172)

Pathway or system: NAD biosynthesis.
